Organism: Capsella grandiflora
Source: CgrandifloraCyc enzyme list, placed on PMN pathways by enzyme name (computationally predicted pathway/genome database)

Reactions in order:
1. D-serine => 2-aminoprop-2-enoate + H2O
   enzyme: D-serine ammonia-lyase (pyruvate-forming), encoded by Cagra.1912s0001
2. 2-aminoprop-2-enoate => 2-iminopropanoate (spontaneous)
3. 2-iminopropanoate + H2O => pyruvate + ammonium (EC 3.5.99.10; spontaneous)
   enzyme: 2-iminopropanoate deaminase, encoded by Cagra.0316s0027

Genes (2): Cagra.1912s0001, Cagra.0316s0027

Pathway name: D-serine degradation

Identifier: PWY0-1535
Pathway class: D-Amino Acid Degradation
Part of: D-serine metabolism
Linked pathways: D-serine -> serine racemization
Evidence in the reference record: experimental
